L-serine biosynthesis in Ustilaginoidea virens

Class: Amino-acid biosynthesis. Proteins placed by automatic annotation (unreviewed entries).

Sub-pathway: L-serine from 3-phospho-D-glycerate
Step 1 of 3: phosphoglycerate dehydrogenase (EC 1.1.1.95). Genes: UV8b_05630 (A0A8E5HTT5)
  (2R)-3-phosphoglycerate + NAD(+) = 3-phosphooxypyruvate + NADH + H(+) [RHEA:12641]
Step 2 of 3: phosphoserine transaminase (EC 2.6.1.52). Genes: UV8b_03189 (A0A8E5MFY8)
  O-phospho-L-serine + 2-oxoglutarate = 3-phosphooxypyruvate + L-glutamate [RHEA:14329]
Step 2 of 3: phosphoserine transaminase (EC 2.6.1.52). Genes: UV8b_01704 (A0A063BT78)
  O-phospho-L-serine + 2-oxoglutarate = 3-phosphooxypyruvate + L-glutamate [RHEA:14329]
  4-(phosphooxy)-L-threonine + 2-oxoglutarate = (R)-3-hydroxy-2-oxo-4-phosphooxybutanoate + L-glutamate [RHEA:16573]

Not placed at a step:
Other members. Genes: UV8b_02299 (A0A063C0U2)
